A KEGG organism pathway
Organism: Hydrogenophilus thermoluteolus (Prokaryotes > Bacteria > other Pseudomonadota > Hydrogenophilus)
Derived from the reference map by orthology, which does not show that the pathway is active here.

Reaction sequence 1 (genes listed for only part of it):
1. D-Glyceraldehyde 3-phosphate + Pyruvate <=> 1-Deoxy-D-xylulose 5-phosphate. Pyruvate + D-Glyceraldehyde 3-phosphate <=> 1-Deoxy-D-xylulose 5-phosphate + CO2 (R05636, EC 2.2.1.7). Catalysed by 1-deoxy-D-xylulose-5-phosphate synthase: HPTL_0319.
2. 1-Deoxy-D-xylulose 5-phosphate => 2-C-Methyl-D-erythritol 4-phosphate. 2-C-Methyl-D-erythritol 4-phosphate + NADP+ <=> 1-Deoxy-D-xylulose 5-phosphate + NADPH + H+ (R05688, EC 1.1.1.267). Catalysed by 1-deoxy-D-xylulose-5-phosphate reductoisomerase: HPTL_0863.
3. 2-C-Methyl-D-erythritol 4-phosphate => 4-(Cytidine 5'-diphospho)-2-C-methyl-D-erythritol. 2-C-Methyl-D-erythritol 4-phosphate + CTP <=> 4-(Cytidine 5'-diphospho)-2-C-methyl-D-erythritol + Diphosphate (R05633, EC 2.7.7.60). Catalysed by 2-C-methyl-D-erythritol 4-phosphate cytidylyltransferase: HPTL_1119.
4. 4-(Cytidine 5'-diphospho)-2-C-methyl-D-erythritol => 2-Phospho-4-(cytidine 5'-diphospho)-2-C-methyl-D-erythritol. 4-(Cytidine 5'-diphospho)-2-C-methyl-D-erythritol + ATP <=> 2-Phospho-4-(cytidine 5'-diphospho)-2-C-methyl-D-erythritol + ADP (R05634, EC 2.7.1.148). Catalysed by 4-diphosphocytidyl-2-C-methyl-D-erythritol kinase: HPTL_1760.
5. 2-Phospho-4-(cytidine 5'-diphospho)-2-C-methyl-D-erythritol => 2-C-Methyl-D-erythritol 2,4-cyclodiphosphate. 2-Phospho-4-(cytidine 5'-diphospho)-2-C-methyl-D-erythritol <=> 2-C-Methyl-D-erythritol 2,4-cyclodiphosphate + CMP (R05637, EC 4.6.1.12). Catalysed by 2-C-methyl-D-erythritol 2,4-cyclodiphosphate synthase: HPTL_1118.
6. 2-C-Methyl-D-erythritol 2,4-cyclodiphosphate => 1-Hydroxy-2-methyl-2-butenyl 4-diphosphate. 2-C-Methyl-D-erythritol 2,4-cyclodiphosphate + 2 Reduced ferredoxin <=> 1-Hydroxy-2-methyl-2-butenyl 4-diphosphate + H2O + 2 Oxidized ferredoxin (R08689, EC 1.17.7.1). Catalysed by (E)-4-hydroxy-3-methylbut-2-enyl-diphosphate synthase: ispG (HPTL_0427). Alternatively: 1-Hydroxy-2-methyl-2-butenyl 4-diphosphate + H2O + Oxidized flavodoxin <=> 2-C-Methyl-D-erythritol 2,4-cyclodiphosphate + Reduced flavodoxin (R10859, EC 1.17.7.3). Catalysed by (E)-4-hydroxy-3-methylbut-2-enyl-diphosphate synthase: ispG.
7. 1-Hydroxy-2-methyl-2-butenyl 4-diphosphate => Isopentenyl diphosphate. 1-Hydroxy-2-methyl-2-butenyl 4-diphosphate + 2 Reduced ferredoxin + 2 H+ <=> Isopentenyl diphosphate + 2 Oxidized ferredoxin + H2O (R05884, EC 1.17.7.4). Catalysed by 4-hydroxy-3-methylbut-2-en-1-yl diphosphate reductase: HPTL_0322.
8. Isopentenyl diphosphate <=> Dimethylallyl diphosphate. Reaction R01123. No gene is listed for this step.

Reaction sequence 2 (genes listed for only part of it):
1. Dimethylallyl diphosphate + Isopentenyl diphosphate => Geranyl diphosphate. Dimethylallyl diphosphate + Isopentenyl diphosphate <=> Diphosphate + Geranyl diphosphate (R01658, EC 2.5.1.1). Catalysed by farnesyl diphosphate synthase: HPTL_0320.
2. Geranyl diphosphate + Isopentenyl diphosphate => trans,trans-Farnesyl diphosphate. Geranyl diphosphate + Isopentenyl diphosphate <=> Diphosphate + trans,trans-Farnesyl diphosphate (R02003, EC 2.5.1.10). Catalysed by farnesyl diphosphate synthase: HPTL_0320.
3. trans,trans-Farnesyl diphosphate + Isopentenyl diphosphate => Geranylgeranyl diphosphate. Reaction R02061. No gene is listed for this step.

Further reactions:
  Acetyl-CoA <=> Acetoacetyl-CoA. 2 Acetyl-CoA <=> CoA + Acetoacetyl-CoA (R00238, EC 2.3.1.9). Catalysed by acetyl-CoA C-acetyltransferase: HPTL_0267, HPTL_0484.
  1-Hydroxy-2-methyl-2-butenyl 4-diphosphate => Dimethylallyl diphosphate. Dimethylallyl diphosphate + 2 Oxidized ferredoxin + H2O <=> 1-Hydroxy-2-methyl-2-butenyl 4-diphosphate + 2 Reduced ferredoxin + 2 H+ (R08210, EC 1.17.7.4). Catalysed by 4-hydroxy-3-methylbut-2-en-1-yl diphosphate reductase: HPTL_0322.
  trans,trans-Farnesyl diphosphate => di-trans,poly-cis-Undecaprenyl diphosphate. trans,trans-Farnesyl diphosphate + 8 Isopentenyl diphosphate <=> di-trans,poly-cis-Undecaprenyl diphosphate + 8 Diphosphate (R06447, EC 2.5.1.31). Catalysed by undecaprenyl diphosphate synthase: HPTL_0861.
  trans,trans-Farnesyl diphosphate => all-trans-Octaprenyl diphosphate. trans,trans-Farnesyl diphosphate + 5 Isopentenyl diphosphate <=> all-trans-Octaprenyl diphosphate + 5 Diphosphate (R09248, EC 2.5.1.90). Catalysed by octaprenyl-diphosphate synthase: HPTL_0419.

Name of this pathway: Terpenoid backbone biosynthesis - Hydrogenophilus thermoluteolus
KEGG pathway htl00900
Class: Metabolism > Metabolism of terpenoids and polyketides

Terpenoids, also known as isoprenoids, are a large class of natural products consisting of isoprene (C5) units. There are two biosynthetic pathways, the mevalonate pathway and the non-mevalonate pathway or the MEP/DOXP pathway, for the terpenoid building blocks: isopentenyl diphosphate (IPP) and dimethylallyl diphosphate (DMAPP). The action of prenyltransferases then generates higher-order building blocks: geranyl diphosphate (GPP), farsenyl diphosphate (FPP), and geranylgeranyl diphosphate (GGPP), which are the precursors of monoterpenoids (C10), sesquiterpenoids (C15), and diterpenoids (C20), respectively. Condensation of these building blocks gives rise to the precursors of sterols (C30) and carotenoids (C40). The MEP/DOXP pathway is absent in higher animals and fungi, but in green plants the MEP/DOXP and mevalonate pathways co-exist in separate cellular compartments. The MEP/DOXP pathway, operating in the plastids, is responsible for the formation of essential oil monoterpenes and linalyl acetate, some sesquiterpenes, diterpenes, and carotenoids and phytol. The mevalonate pathway, operating in the cytosol, gives rise to triterpenes, sterols, and most sesquiterpenes.
